Estrogen signaling pathway - Sarcophilus harrisii (Tasmanian devil)
KEGG pathway shr04915
Organism: Sarcophilus harrisii (Tasmanian devil) (Eukaryotes > Animals > Mammals > other Metatheria)
The steps and any description are KEGG's general ones. This genome's genes are matched to them by orthology.
Class: Organismal Systems > Endocrine system

Estrogens are steroid hormones that regulate a plethora of physiological processes in mammals, including reproduction, cardiovascular protection, bone integrity, cellular homeostasis, and behavior. Estrogen mediates its cellular actions through two signaling pathways classified as "nuclear-initiated steroid signaling" and "membrane-initiated steroid signaling". In the "nuclear" pathway, estrogen binds either ERalpha or ERbeta, which in turn translocates to the nucleus, binds DNA at ERE elements and activates the expression of ERE-dependent genes. In "membrane" pathway, Estrogen can exert its actions through a subpopulation of ER at the plasma membrane (mER) or novel G-protein coupled E2 receptors (GPER). Upon activation of these receptors various signaling pathways (i.e. Ca2+, cAMP, protein kinase cascades) are rapidly activated and ultimately influence downstream transcription factors.

Interactions and regulation (reference wiring, genes placed by orthology)
* Key: -> activation, -| inhibition, => induced expression, =| repressed expression, --- binding, -+- dissociation, ..> indirect effect, -/- lost interaction, ... state change.
* Estradiol-17beta --- ESR1/ESR2
* Estradiol-17beta -> GPER1
* GPER1 -> GNAS
* GNAS -> SRC; ADCY1 group (ADCY1, ADCY2, ADCY3, ADCY4, ADCY6, ADCY7, ADCY8, ADCY9)
* SRC -> MMP2/MMP9
* MMP2/MMP9 -> HBEGF
* HBEGF -> HBEGF
* HBEGF -> EGFR
* EGFR -> SHC1 group (SHC1, SHC2, SHC3, SHC4); PIK3CB group (PIK3CB, PIK3CA, PIK3CD, PIK3R1, PIK3R2, PIK3R3)
* SHC1 group -> GRB2
* GRB2 -> SOS1/SOS2
* SOS1/SOS2 -> HRAS group (HRAS, KRAS, NRAS, 100929168 [HRAS], 100927252 [KRAS], 100929426 [KRAS])
* HRAS group -> RAF1
* RAF1 -> MAP2K1/MAP2K2
* MAP2K1/MAP2K2 -> MAPK1/MAPK3
* MAPK1/MAPK3 -> ESR1/ESR2; CREB1 group (CREB1, ATF2, ATF4, CREB3L1, CREB3, CREB3L3, CREB3L4, CREB3L2, CREB5, ATF6B) (phosphorylation)
* ESR1/ESR2 --- FOS/JUN/SP1
* PIK3CB group -> AKT3/AKT1/AKT2 (indirect effect)
* ADCY1 group -> 3',5'-Cyclic AMP
* 3',5'-Cyclic AMP -> PRKACA group (PRKACA, PRKACB, 100913731 [PKA], 100929360 [PKA])
* PRKACA group -| RAF1
* the complex of NCOA1/NCOA2/NCOA3 + ESR1/ESR2 => BCL2; EBAG9; KRT40 group (KRT40, KRT23, KRT18, KRT17, KRT16, KRT14, KRT13, KRT36, KRT35, KRT9, KRT32, KRT26, KRT25, KRT19, 100921792 [KRT1], 100922314 [KRT1], 100922568 [KRT1], 100924488 [KRT1], 100924765 [KRT1], 100928205 [KRT1], 100928980 [KRT1], 100929496 [KRT1], 100929747 [KRT1], 100930009 [KRT1], 100930272 [KRT1], 100930528 [KRT1], 100932623 [KRT1], 100932884 [KRT1], 100933149 [KRT1], 100933924 [KRT1], 105748988 [KRT1], 105750380 [KRT1], 105750383 [KRT1]); PGR; GREB1
* the complex of NCOA1/NCOA2/NCOA3 + ESR1/ESR2 => PGR; TGFA; RARA
* POMC -> OPRM1
* OPRM1 -> GNAI2 group (GNAI2, GNAI1, GNAI3, GNAO1)
* GNAI2 group -> KCNJ3 group (KCNJ3, KCNJ6, KCNJ9, KCNJ5)
* 4-Aminobutanoate -> GABBR1/GABBR2
* GABBR1/GABBR2 -> GNAI2 group
* GRM1 -> GNAQ
* GNAQ -> PLCB3 group (PLCB3, PLCB2, PLCB4, PLCB1)
* PLCB3 group -> Diacylglycerol; D-myo-Inositol 1,4,5-trisphosphate
* D-myo-Inositol 1,4,5-trisphosphate -> ITPR1/ITPR2/ITPR3
* Diacylglycerol -> PRKCD
* PRKCD -> ADCY1 group
* PRKACA group -| KCNJ3 group
* PRKACA group -> CREB1 group (phosphorylation)
* Calcium cation -> CALM2 group (CALM2, CALML4, CALM1, CALM3, 105750699 [CALM], 116419081 [CALM], 116423459 [CALM], 116423460 [CALM])
* CALM2 group -> NOS3
* NOS3 -> Nitric oxide
* Nitric oxide -> CREB1 group
* Estradiol-17beta -> ESR1/ESR2
* ESR1/ESR2 -> SRC
* SRC -> PIK3CB group; HRAS group
* AKT3/AKT1/AKT2 -> NOS3

Genes
* ESR1 (100935401): estrogen receptor isoform X1 [K08550]
* ESR2 (100915121): estrogen receptor beta [K08551]
* HSP90AB1 (100928900): heat shock protein HSP 90-beta [K04079]
* HSP90AA1 (100929957): heat shock protein HSP 90-alpha [K04079]
* HSP90B1 (100917881): endoplasmin [K09487]
* FKBP4 (100920139): peptidyl-prolyl cis-trans isomerase FKBP4 [K09571; EC 5.2.1.8]
* FKBP5 (100920829): peptidyl-prolyl cis-trans isomerase FKBP5 [K09571; EC 5.2.1.8]
* 100923174: heat shock 70 kDa protein 1-like [K03283]
* HSPA8 (100932179): heat shock cognate 71 kDa protein [K03283]
* 116419051: heat shock 70 kDa protein 6 [K03283]
* 116423214: heat shock 70 kDa protein 1 [K03283]
* NCOA1 (100924872): nuclear receptor coactivator 1 isoform X1 [K09101; EC 2.3.1.48]
* NCOA2 (100933368): nuclear receptor coactivator 2 isoform X1 [K11255]
* NCOA3 (100923646): nuclear receptor coactivator 3 isoform X2 [K11256; EC 2.3.1.48]
* BCL2 (100934666): apoptosis regulator Bcl-2 [K02161]
* EBAG9 (100924981): receptor-binding cancer antigen expressed on SiSo cells [K22455]
* KRT40 (100921260): keratin, type I cytoskeletal 40 [K07604]
* KRT23 (100921528): keratin, type I cytoskeletal 23 [K07604]
* 100921792: keratin, type I cytoskeletal 12 [K07604]
* 100922314: keratin, type I cytoskeletal 24-like [K07604]
* 100922568: keratin, type I cytoskeletal 24-like [K07604]
* KRT18 (100922842): keratin, type I cytoskeletal 18 [K07604]
* KRT17 (100924226): keratin, type I cytoskeletal 17 [K07604]
* 100924488: keratin, type I cytoskeletal 42 [K07604]
* KRT16 (100924753): keratin, type I cytoskeletal 16 [K07604]
* 100924765: keratin, type I cytoskeletal 28 [K07604]
* KRT14 (100925187): keratin, type I cytoskeletal 14 [K07604]
* KRT13 (100927426): keratin, type I cytoskeletal 13 isoform X2 [K07604]
* KRT36 (100927688): keratin, type I cuticular Ha6 isoform X1 [K07604]
* KRT35 (100927940): keratin, type I cuticular Ha5 [K07604]
* 100928205: keratin, type I cuticular Ha1 [K07604]
* KRT9 (100928721): keratin, type I cytoskeletal 9 isoform X1 [K07604]
* 100928980: keratin, type I cytoskeletal 15-like [K07604]
* KRT32 (100929237): keratin, type I cuticular Ha2 [K07604]
* 100929496: keratin, type I cuticular Ha4-like [K07604]
* 100929747: keratin, type I cuticular Ha8-like [K07604]
* 100930009: keratin, type I cuticular Ha4 [K07604]
* 100930272: keratin, type I cuticular Ha1-like [K07604]
* 100930528: keratin, type I cuticular Ha3-I [K07604]
* 100932623: keratin, type I cytoskeletal 20 [K07604]
* 100932884: keratin, type I cytoskeletal 10 [K07604]
* 100933149: keratin, type I cytoskeletal 27 [K07604]
* KRT26 (100933409): keratin, type I cytoskeletal 26 [K07604]
* KRT25 (100933661): keratin, type I cytoskeletal 25 [K07604]
* 100933924: keratin, type I cytoskeletal 24-like isoform X2 [K07604]
* 105748988: keratin, type I cuticular Ha8-like [K07604]
* KRT19 (105750379): keratin, type I cytoskeletal 19 [K07604]
* 105750380: keratin, type I cytoskeletal 10-like isoform X1 [K07604]
* 105750383: keratin, type I cuticular Ha4 [K07604]
* GREB1 (100932313): protein GREB1 isoform X3 [K27477]
* PGR (100932349): progesterone receptor isoform X1 [K08556]
* TGFA (100928770): protransforming growth factor alpha isoform X1 [K08774]
* RARA (100923612): retinoic acid receptor alpha isoform X1 [K08527]
* FOS (100924435): proto-oncogene c-Fos [K04379]
* JUN (116423739): transcription factor AP-1 [K04448]
* SP1 (100930024): transcription factor Sp1 isoform X1 [K04684]
* GPER1 (100926545): G-protein coupled estrogen receptor 1 [K04246]
* GNAS (100930666): guanine nucleotide-binding protein G(s) subunit alpha [K04632]
* SRC (100926529): proto-oncogene tyrosine-protein kinase Src isoform X3 [K05704; EC 2.7.10.2]
* MMP2 (100935012): 72 kDa type IV collagenase [K01398; EC 3.4.24.24]
* MMP9 (100934566): matrix metalloproteinase-9 [K01403; EC 3.4.24.35]
* HBEGF (100933188): proheparin-binding EGF-like growth factor [K08523]
* ADCY1 (100922193): adenylate cyclase type 1 [K08041; EC 4.6.1.1]
* ADCY2 (100922434): adenylate cyclase type 2 [K08042; EC 4.6.1.1]
* ADCY3 (100925657): adenylate cyclase type 3 [K08043; EC 4.6.1.1]
* ADCY4 (100920243): adenylate cyclase type 4 isoform X1 [K08044; EC 4.6.1.1]
* ADCY6 (100932634): adenylate cyclase type 6 isoform X1 [K08046; EC 4.6.1.1]
* ADCY7 (100929278): adenylate cyclase type 7 isoform X3 [K08047; EC 4.6.1.1]
* ADCY8 (100923926): adenylate cyclase type 8 isoform X1 [K08048; EC 4.6.1.1]
* ADCY9 (100926025): adenylate cyclase type 9 isoform X2 [K08049; EC 4.6.1.1]
* 100913731: cAMP-dependent protein kinase catalytic subunit alpha-like [K04345; EC 2.7.11.11]
* PRKACA (100915481): cAMP-dependent protein kinase catalytic subunit alpha [K04345; EC 2.7.11.11]
* 100929360: cAMP-dependent protein kinase catalytic subunit alpha [K04345; EC 2.7.11.11]
* PRKACB (100934183): cAMP-dependent protein kinase catalytic subunit beta isoform X2 [K04345; EC 2.7.11.11]
* CREB1 (100913327): cyclic AMP-responsive element-binding protein 1 isoform X1 [K05870]
* ATF2 (100914193): cyclic AMP-dependent transcription factor ATF-2 isoform X3 [K04450]
* ATF4 (100913697): cyclic AMP-dependent transcription factor ATF-4 [K04374]
* CREB3L1 (100913890): cyclic AMP-responsive element-binding protein 3-like protein 1 [K09048]
* CREB3 (100916355): cyclic AMP-responsive element-binding protein 3 [K09048]
* CREB3L3 (100917654): cyclic AMP-responsive element-binding protein 3-like protein 3 isoform X1 [K09048]
* CREB3L4 (100923082): cyclic AMP-responsive element-binding protein 3-like protein 4 [K09048]
* CREB3L2 (100926416): cyclic AMP-responsive element-binding protein 3-like protein 2 [K09048]
* CREB5 (100922067): cyclic AMP-responsive element-binding protein 5 isoform X1 [K09047]
* ATF6B (100932966): cyclic AMP-dependent transcription factor ATF-6 beta isoform X1 [K09049]
* EGFR (100914017): epidermal growth factor receptor isoform X1 [K04361; EC 2.7.10.1]
* SHC1 (100926921): SHC-transforming protein 1 isoform X4 [K06279]
* SHC2 (100917745): SHC-transforming protein 2 isoform X1 [K17447]
* SHC3 (100914800): SHC-transforming protein 3 isoform X1 [K17448]
* SHC4 (100927458): SHC-transforming protein 4 isoform X1 [K17449]
* GRB2 (100928380): growth factor receptor-bound protein 2 [K04364]
* SOS1 (100931009): son of sevenless homolog 1 isoform X2 [K03099]
* SOS2 (100932999): son of sevenless homolog 2 isoform X1 [K03099]
* 100929168: ras-like protein [K02833]
* HRAS (116419913): GTPase HRas [K02833]
* KRAS (100915526): GTPase KRas isoform X1 [K07827]
* 100927252: ras-related protein Rab-26-like [K07827]
* 100929426: ras protein let-60-like [K07827]
* NRAS (100928986): GTPase NRas [K07828]
* RAF1 (100935202): RAF proto-oncogene serine/threonine-protein kinase isoform X2 [K04366; EC 2.7.11.1]
* MAP2K1 (100921899): dual specificity mitogen-activated protein kinase kinase 1 isoform X1 [K04368; EC 2.7.12.2]
* MAP2K2 (100917396): dual specificity mitogen-activated protein kinase kinase 2 isoform X1 [K04369; EC 2.7.12.2]
* MAPK1 (100913231): mitogen-activated protein kinase 1 isoform X1 [K04371; EC 2.7.11.24]
* MAPK3 (100934330): mitogen-activated protein kinase 3 [K04371; EC 2.7.11.24]
* PIK3CB (100929811): phosphatidylinositol 4,5-bisphosphate 3-kinase catalytic subunit beta isoform [K00922; EC 2.7.1.153]
* PIK3CA (100932099): phosphatidylinositol 4,5-bisphosphate 3-kinase catalytic subunit alpha isoform [K00922; EC 2.7.1.153]
* PIK3CD (105749979): phosphatidylinositol 4,5-bisphosphate 3-kinase catalytic subunit delta isoform [K00922; EC 2.7.1.153]
* PIK3R1 (100924976): phosphatidylinositol 3-kinase regulatory subunit alpha isoform X2 [K02649]
* PIK3R2 (100926892): phosphatidylinositol 3-kinase regulatory subunit beta [K02649]
* PIK3R3 (100935230): phosphatidylinositol 3-kinase regulatory subunit gamma isoform X1 [K02649]
* AKT3 (100913262): RAC-gamma serine/threonine-protein kinase [K04456; EC 2.7.11.1]
* AKT1 (100917987): RAC-alpha serine/threonine-protein kinase [K04456; EC 2.7.11.1]
* AKT2 (100925440): RAC-beta serine/threonine-protein kinase [K04456; EC 2.7.11.1]
* GABBR1 (100914912): gamma-aminobutyric acid type B receptor subunit 1 isoform X1 [K04615]
* GABBR2 (100915569): gamma-aminobutyric acid type B receptor subunit 2 [K04615]
* GNAI2 (100914706): guanine nucleotide-binding protein G(i) subunit alpha-2 [K04630]
* GNAI1 (100916740): guanine nucleotide-binding protein G(i) subunit alpha-1 isoform X1 [K04630]
* GNAI3 (100928725): guanine nucleotide-binding protein G(i) subunit alpha [K04630]
* GNAO1 (100914773): guanine nucleotide-binding protein G(o) subunit alpha isoform X1 [K04534]
* KCNJ3 (100926990): G protein-activated inward rectifier potassium channel 1 [K04997]
* KCNJ6 (100926988): G protein-activated inward rectifier potassium channel 2 [K05000]
* KCNJ9 (100914987): G protein-activated inward rectifier potassium channel 3 [K05002]
* KCNJ5 (100928024): G protein-activated inward rectifier potassium channel 4 [K04999]
* POMC (100925922): pro-opiomelanocortin [K05228]
* OPRM1 (100916821): mu-type opioid receptor [K04215]
* PRKCD (100925245): protein kinase C delta type [K06068; EC 2.7.11.13]
* GNAQ (100916183): guanine nucleotide-binding protein G(q) subunit alpha isoform X1 [K04634]
* PLCB3 (100922938): 1-phosphatidylinositol 4,5-bisphosphate phosphodiesterase beta-3 [K05858; EC 3.1.4.11]
* PLCB2 (100929015): 1-phosphatidylinositol 4,5-bisphosphate phosphodiesterase beta-2 isoform X1 [K05858; EC 3.1.4.11]
* PLCB4 (100934049): 1-phosphatidylinositol 4,5-bisphosphate phosphodiesterase beta-4 isoform X1 [K05858; EC 3.1.4.11]
* PLCB1 (100934311): 1-phosphatidylinositol 4,5-bisphosphate phosphodiesterase beta-1 isoform X1 [K05858; EC 3.1.4.11]
* ITPR1 (100918532): inositol 1,4,5-trisphosphate receptor type 1 isoform X7 [K04958]
* ITPR2 (100921270): inositol 1,4,5-trisphosphate receptor type 2 [K04959]
* ITPR3 (100916996): inositol 1,4,5-trisphosphate receptor type 3 isoform X2 [K04960]
* CALM2 (100920429): calmodulin-2 [K02183]
* CALML4 (100925046): calmodulin-like protein 4 [K02183]
* CALM1 (100929017): calmodulin-1 isoform X2 [K02183]
* CALM3 (100935134): calmodulin-3 isoform X1 [K02183]
* 105750699: calmodulin-A [K02183]
* 116419081: calmodulin [K02183]
* 116423459: calmodulin-like [K02183]
* 116423460: calmodulin-like [K02183]
* NOS3 (100913437): nitric oxide synthase, endothelial [K13242; EC 1.14.13.39]
* GRM1 (100919608): metabotropic glutamate receptor 1 isoform X1 [K04603]
